Protein modification > phosphorylation > TKL protein kinase superfamily > LRR-X protein kinase families > protein kinase (LRR-Xb)
Sorghum bicolor, MapMan bin assignment (PLAZA 5.0)

Identifier: 18.4.1.10.2
Parent bin: Protein modification > phosphorylation > TKL protein kinase superfamily > LRR-X protein kinase families

Genes assigned to this bin (17):
- LOC8059357 (leucine-rich repeat receptor protein kinase MSP1)
- LOC8062054 (brassinosteroid LRR receptor kinase BRL1)
- LOC8063791 (tyrosine-sulfated glycopeptide receptor 1)
- LOC8069801 (brassinosteroid LRR receptor kinase BRI1)
- LOC8070309 (phytosulfokine receptor 1)
- LOC8071627 (leucine-rich repeat receptor protein kinase MSP1)
- LOC8073628 (probable receptor-like protein kinase At2g42960)
- LOC8074779 (phytosulfokine receptor 1)
- LOC8074820 (tyrosine-sulfated glycopeptide receptor 1)
- LOC8076069 (tyrosine-sulfated glycopeptide receptor 1)
- LOC8076071 (tyrosine-sulfated glycopeptide receptor 1)
- LOC8078161 (brassinosteroid LRR receptor kinase BRI1)
- LOC8078997 (probable LRR receptor-like serine/threonine-protein kinase At1g74360)
- LOC8081598 (phytosulfokine receptor 2)
- LOC8083890 (brassinosteroid LRR receptor kinase BRL2)
- LOC8085201 (phytosulfokine receptor 1)
- Sobic.010G241900
